Organism: Parahaemophilus pittmaniae. Proteins placed by automatic annotation (unreviewed entries).

Member: preQ1 synthase (EC 1.7.1.13). Genes: queF (NCTC13335_01679, A0A377J1S9)
  7-aminomethyl-7-carbaguanine + 2 NADP(+) = 7-cyano-7-carbaguanine + 2 NADPH + 3 H(+) [RHEA:13409]
Member: tRNA-guanosine(34) preQ1 transglycosylase (EC 2.4.2.29). Genes: tgt (NCTC13335_02120, A0A377J119)
  7-aminomethyl-7-carbaguanine + guanosine(34) in tRNA = 7-aminomethyl-7-carbaguanosine(34) in tRNA + guanine [RHEA:24104]
Member: S-adenosylmethionine:tRNA ribosyltransferase-isomerase (EC 2.4.99.17). Genes: queA (NCTC13335_02122, A0A377J0Z7)
  7-aminomethyl-7-carbaguanosine(34) in tRNA + S-adenosyl-L-methionine = epoxyqueuosine(34) in tRNA + adenine + L-methionine + 2 H(+) [RHEA:32155]
Member: epoxyqueuosine reductase (EC 1.17.99.6). Genes: queH (NCTC13335_00214, A0A377IW25)
  epoxyqueuosine(34) in tRNA + AH2 = queuosine(34) in tRNA + A + H2O [RHEA:32159]

Pathway: tRNA-queuosine biosynthesis (trna modification) in Parahaemophilus pittmaniae.
